Glyoxylate and dicarboxylate metabolism - Mycoplasmopsis canis PG 14
KEGG pathway mck00630
Organism: Mycoplasmopsis canis PG 14 (Prokaryotes > Bacteria > Mycoplasmatota > Mycoplasmopsis)
Projected from a reference pathway through KEGG orthologs, so not all of it need apply to this organism.
Class: Metabolism > Carbohydrate metabolism

Reactions
Glycine => L-Serine. 5,10-Methylenetetrahydrofolate + Glycine + H2O <=> Tetrahydrofolate + L-Serine (R00945, EC 2.1.2.1). Catalysed by glycine hydroxymethyltransferase: glyA (AXW82_00830).
Glycine => Ammonia. Glycine + Tetrahydrofolate + NAD+ <=> 5,10-Methylenetetrahydrofolate + Ammonia + CO2 + NADH + H+ (R01221, EC 1.4.1.27). Catalysed by dihydrolipoyl dehydrogenase: AXW82_01810.
